Pathway: Apoptosis - multiple species - Cavia porcellus (domestic guinea pig)
KEGG pathway cpoc04215
Organism: Cavia porcellus (domestic guinea pig) (Eukaryotes > Animals > Mammals > Rodents)
Projected from a reference pathway through KEGG orthologs, so not all of it need apply to this organism.
Class: Cellular Processes > Cell growth and death

[Interactions and regulation (reference wiring, genes placed by orthology)]
- Tnfrsf1a activates Fadd.
- Fadd activates Casp8.
- Casp8 activates Casp7.
- Bid/Bcl2l11/Pmaip1 inhibits Bcl2/Bcl2l1.
- Bcl2/Bcl2l1 inhibits Bax and Bak1.
- Diablo inhibits Birc3 group (Birc3, Birc2, Xiap, Birc5).
- Birc3 group inhibits Casp9, Casp7 and Casp3.
- Casp9 activates Casp7 and Casp3.
- Htra2 inhibits Birc3 group.
- Septin4 inhibits Birc3 group.
- 100724240 [CYC]/100731649 [CYC]/100733235 [CYC] activates Apaf1.
- Apaf1 activates Casp9.
- Mapk9/Mapk10/Mapk8 indirectly activates Apaf1.
- Birc7 inhibits Casp7.
- Ngfr activates Fadd.
- Bcl2l1 inhibits Bak1.

[Genes]
- Apaf1 (100719903): apoptotic protease-activating factor 1 [K02084]
- Bax (100730890): apoptosis regulator BAX isoform X1 [K02159]
- Bcl2 (100733337): LOW QUALITY PROTEIN: apoptosis regulator Bcl-2 [K02161]
- Casp3 (100718309): caspase-3 [K02187; EC 3.4.22.56]
- Fadd (100730628): FAS-associated death domain protein [K02373]
- Bok (100730838): Bcl-2-related ovarian killer protein [K02561]
- Ngfr (100716626): tumor necrosis factor receptor superfamily member 16 [K02583]
- Tnfrsf1a (100713890): tumor necrosis factor receptor superfamily member 1A isoform X3 [K03158]
- Casp7 (100715159): caspase-7 isoform X1 [K04397; EC 3.4.22.60]
- Casp8 (100713334): caspase-8 [K04398; EC 3.4.22.61]
- Casp9 (100714954): caspase-9 isoform X1 [K04399; EC 3.4.22.62]
- Mapk9 (100714249): mitogen-activated protein kinase 9 isoform X2 [K04440; EC 2.7.11.24]
- Mapk10 (100718766): mitogen-activated protein kinase 10 [K04440; EC 2.7.11.24]
- Mapk8 (100722333): mitogen-activated protein kinase 8 isoform X2 [K04440; EC 2.7.11.24]
- Bcl2l1 (100730495): bcl-2-like protein 1 [K04570]
- Xiap (100715778): E3 ubiquitin-protein ligase XIAP [K04725; EC 2.3.2.27]
- Bid (100728186): BH3-interacting domain death agonist [K04726]
- Becn1 (100721231): beclin-1 isoform X1 [K08334]
- 100725592: beclin-2-like [K08334]
- Htra2 (100734064): serine protease HTRA2, mitochondrial [K08669; EC 3.4.21.108]
- Birc5 (100527953): baculoviral IAP repeat-containing protein 5 [K08731]
- 100724240: cytochrome c [K08738]
- 100731649: cytochrome c [K08738]
- 100733235: cytochrome c [K08738]
- Pmaip1 (100727696): phorbol-12-myristate-13-acetate-induced protein 1 isoform X1 [K10131]
- Diablo (100724526): diablo homolog, mitochondrial [K10522]
- Birc6 (100735665): baculoviral IAP repeat-containing protein 6 [K10586; EC 2.3.2.23]
- Bak1 (100734553): bcl-2 homologous antagonist/killer isoform X2 [K14021]
- Birc3 (100713574): baculoviral IAP repeat-containing protein 3 [K16060]
- Birc2 (100715527): baculoviral IAP repeat-containing protein 2 [K16060]
- Birc7 (100717708): baculoviral IAP repeat-containing protein 7 [K16061]
- Bcl2l11 (100725284): bcl-2-like protein 11 isoform X1 [K16341]
- Septin4 (100718574): septin-4 isoform X2 [K16943]
